L-kynurenine degradation in Eurystomus gularis

Class: Amino-acid degradation. Proteins placed by automatic annotation (unreviewed entries).

Sub-pathway: kynurenate from L-kynurenine
Step 1 of 2: kynurenine--oxoglutarate transaminase (EC 2.6.1.7); cysteine-S-conjugate beta-lyase (EC 4.4.1.13); kynurenine--glyoxylate transaminase (EC 2.6.1.63). Genes: Kyat3 (EURGUL_R05243, A0A7L4DQR6)
  L-kynurenine + 2-oxoglutarate = kynurenate + L-glutamate + H2O [RHEA:65560]
  an S-substituted L-cysteine + H2O = a thiol + pyruvate + NH4(+) [RHEA:18121]
  L-kynurenine + glyoxylate = kynurenate + glycine + H2O [RHEA:65896]
  3-hydroxy-L-kynurenine + glyoxylate = xanthurenate + glycine + H2O [RHEA:65900]
